Organism: Kaistella carnis. Proteins placed by automatic annotation (unreviewed entries).

Sub-pathway: N-formimidoyl-L-glutamate from L-histidine
Step 1 of 3: histidine ammonia-lyase (EC 4.3.1.3). Genes: hutH (EIB73_06860, A0A3G8XKA3)
  L-histidine = trans-urocanate + NH4(+) [RHEA:21232]
Step 2 of 3: urocanate hydratase (EC 4.2.1.49). Genes: EIB73_02315 (A0A3G8XTU2)
  4-imidazolone-5-propanoate = trans-urocanate + H2O [RHEA:13101]

Pathway: L-histidine degradation into L-glutamate (amino-acid degradation) in Kaistella carnis.
